Riboflavin metabolism - Nocardiopsis exhalans
KEGG pathway nex00740
Organism: Nocardiopsis exhalans (Prokaryotes > Bacteria > Actinomycetota > Nocardiopsis)
Projected from a reference pathway through KEGG orthologs, so not all of it need apply to this organism.
Class: Metabolism > Metabolism of cofactors and vitamins

Riboflavin biosynthesis, plants and bacteria, GTP => riboflavin/FMN/FAD (module M00125, complete in this genome)
(1) GTP => 2,5-Diamino-6-(5-phospho-D-ribosylamino)pyrimidin-4(3H)-one. GTP + 4 H2O <=> Formate + 2,5-Diamino-6-(5-phospho-D-ribosylamino)pyrimidin-4(3H)-one + 2 Orthophosphate (R00425, EC 3.5.4.25). Catalysed by GTP cyclohydrolase II: NE857_15605; 3,4-dihydroxy 2-butanone 4-phosphate synthase / GTP cyclohydrolase II: NE857_15605, NE857_11330.
(2) 2,5-Diamino-6-(5-phospho-D-ribosylamino)pyrimidin-4(3H)-one => 5-Amino-6-(5'-phosphoribosylamino)uracil. 2,5-Diamino-6-(5-phospho-D-ribosylamino)pyrimidin-4(3H)-one + H2O <=> 5-Amino-6-(5'-phosphoribosylamino)uracil + Ammonia (R03459, EC 3.5.4.26). Catalysed by diaminohydroxyphosphoribosylaminopyrimidine deaminase / 5-amino-6-(5-phosphoribosylamino)uracil reductase: NE857_10900.
(3) 5-Amino-6-(5'-phosphoribosylamino)uracil => 5-Amino-6-(5'-phospho-D-ribitylamino)uracil. 5-Amino-6-(5'-phospho-D-ribitylamino)uracil + NADP+ <=> 5-Amino-6-(5'-phosphoribosylamino)uracil + NADPH + H+ (R03458, EC 1.1.1.193). Catalysed by diaminohydroxyphosphoribosylaminopyrimidine deaminase / 5-amino-6-(5-phosphoribosylamino)uracil reductase: NE857_10900.
(4) 5-Amino-6-(5'-phospho-D-ribitylamino)uracil => 5-Amino-6-(1-D-ribitylamino)uracil. 5-Amino-6-(5'-phospho-D-ribitylamino)uracil + H2O <=> 5-Amino-6-(1-D-ribitylamino)uracil + Orthophosphate (R07280, EC 3.1.3.104). Catalysed by FMN hydrolase / 5-amino-6-(5-phospho-D-ribitylamino)uracil phosphatase: NE857_03280.
(5) New starting compound: D-Ribulose 5-phosphate => L-3,4-Dihydroxybutan-2-one 4-phosphate. D-Ribulose 5-phosphate <=> L-3,4-Dihydroxybutan-2-one 4-phosphate + Formate (R07281, EC 4.1.99.12). Catalysed by 3,4-dihydroxy 2-butanone 4-phosphate synthase / GTP cyclohydrolase II: NE857_15605, NE857_11330.
(6) 5-Amino-6-(1-D-ribitylamino)uracil + L-3,4-Dihydroxybutan-2-one 4-phosphate => 6,7-Dimethyl-8-(D-ribityl)lumazine. 5-Amino-6-(1-D-ribitylamino)uracil + L-3,4-Dihydroxybutan-2-one 4-phosphate <=> 6,7-Dimethyl-8-(D-ribityl)lumazine + 2 H2O + Orthophosphate (R04457, EC 2.5.1.78). Catalysed by 6,7-dimethyl-8-ribityllumazine synthase: ribH (NE857_11335).
(7) 6,7-Dimethyl-8-(D-ribityl)lumazine => Riboflavin. 2 6,7-Dimethyl-8-(D-ribityl)lumazine <=> Riboflavin + 5-Amino-6-(1-D-ribitylamino)uracil (R00066, EC 2.5.1.9). Catalysed by riboflavin synthase: NE857_11325.
(8) Riboflavin => FMN. ATP + Riboflavin <=> ADP + FMN (R00549, EC 2.7.1.26). Catalysed by riboflavin kinase / FMN adenylyltransferase: NE857_27065.
(9) FMN => FAD. ATP + FMN <=> Diphosphate + FAD (R00161, EC 2.7.7.2). Catalysed by riboflavin kinase / FMN adenylyltransferase: NE857_27065.

Further reactions
  FMN => Riboflavin. FMN + H2O <=> Riboflavin + Orthophosphate (R00548, EC 3.1.3.102). Catalysed by FMN hydrolase / 5-amino-6-(5-phospho-D-ribitylamino)uracil phosphatase: NE857_03280.
  FMN => Reduced FMN. Reduced FMN + NADP+ <=> FMN + NADPH + H+ (R05706, EC 1.5.1.38). Catalysed by FMN reductase: NE857_15050, NE857_27825.

Compounds on the reference map, across all species
FAD; GTP; FMN; D-Ribulose 5-phosphate; Dimethylallyl diphosphate; Riboflavin; Ribitol; Reduced riboflavin; 5-Amino-6-(5'-phosphoribosylamino)uracil; 2,5-Diamino-6-(5-phospho-D-ribosylamino)pyrimidin-4(3H)-one; FADH2; Prenol; Lumichrome; Reduced FMN; Dimethylbenzimidazole; 6,7-Dimethyl-8-(D-ribityl)lumazine; 5-Amino-6-(5'-phospho-D-ribitylamino)uracil; 5-Amino-6-(1-D-ribitylamino)uracil; 7-Hydroxy-6-methyl-8-ribityllumazine; L-3,4-Dihydroxybutan-2-one 4-phosphate; 2-Amino-5-formylamino-6-(5-phospho-D-ribosylamino)pyrimidin-4(3H)-one; 2,5-Diamino-6-(5-phospho-D-ribitylamino)pyrimidin-4(3H)-one; Dimethylallyl phosphate; Prenylated FMNH2

Modules complete in this genome
  Riboflavin biosynthesis, plants and bacteria, GTP => riboflavin/FMN/FAD (M00125)

Related pathways
  Pentose phosphate pathway; Pentose and glucuronate interconversions; Purine metabolism; Porphyrin metabolism; Terpenoid backbone biosynthesis
